Pyridoxine 5'-phosphate biosynthesis in Ehrlichia sennetsu str. Miyayama

Class: Cofactor biosynthesis. Proteins placed by automatic annotation (unreviewed entries).

Sub-pathway: pyridoxine 5'-phosphate from D-erythrose 4-phosphate
Step 5 of 5: pyridoxine 5'-phosphate synthase (EC 2.6.99.2). Genes: pdxJ (NSE_0320, Q2GE86)
  3-amino-2-oxopropyl phosphate + 1-deoxy-D-xylulose 5-phosphate = pyridoxine 5'-phosphate + phosphate + 2 H2O + H(+) [RHEA:15265]
